Vitamin B6 metabolism in Fusicatenibacter saccharivorans ERR1022400
Subsystem of AGORA2 Fusicatenibacter saccharivorans ERR1022400, a genome-scale metabolic model of Fusicatenibacter saccharivorans ERR1022400, version 2.01. It holds 7 reactions and 6 genes.

1. Erythrose 4-phosphate dehydrogenase (E4PD), EC 1.2.1.72
   D-Erythrose 4-phosphate + H2O + NAD+ ⇌ 4-Phospho-D-erythronate + 2 H+ + NADH  (cytosol)
   Genes: ERR1022400.contigs.RAST.CDS.2468
   MetaNetX MNXR1822

2. Pyridoxine biosynthesis glutamine amidotransferase (PLPS), EC 2.4.2.-
   Glyceraldehyde 3-phosphate + L-glutamine + D-ribulose 5-phosphate(2-) → L-glutamate + 3 H2O + H+ + phosphate + Pyridoxal 5-phosphate  (cytosol)
   Genes: ERR1022400.contigs.RAST.CDS.2713 or ERR1022400.contigs.RAST.CDS.2712
   MetaNetX MNXR79873

3. O-Phospho-4-hydroxy-L-threonine:2-oxoglutarate aminotransferase (OHPBAT), EC 2.6.1.52
   L-glutamate + 2-Oxo-3-hydroxy-4-phosphobutanoate ⇌ 2-Oxoglutarate + O-Phospho-4-hydroxy-L-threonine  (cytosol)
   Genes: ERR1022400.contigs.RAST.CDS.3418
   MetaNetX MNXR32039

4. 4-Hydroxy-L-threonine synthase (4HTHRS), EC 4.2.3.1
   H2O + O-Phospho-4-hydroxy-L-threonine → 4-Hydroxy-L-threonine + phosphate  (cytosol)
   Genes: ERR1022400.contigs.RAST.CDS.2895
   MetaNetX MNXR239

5. Pyridoxamine Kinase (PYDAMK), EC 2.7.1.35
   ATP + Pyridoxamine → ADP + H+ + Pyridoxamine 5-phosphate  (cytosol)
   Genes: ERR1022400.contigs.RAST.CDS.2245
   Rhea 25107; KEGG R02493; MetaNetX MNXR103357

6. Pyridoxal Kinase (PYDXK), EC 2.7.1.35
   ATP + Pyridoxal → ADP + H+ + Pyridoxal 5-phosphate  (cytosol)
   Genes: ERR1022400.contigs.RAST.CDS.2245
   Rhea 10227; KEGG R00174; MetaNetX MNXR103361

7. Pyridoxine Kinase (PYDXNK), EC 2.7.1.35
   ATP + Pyridoxine → ADP + H+ + Pyridoxine 5-phosphate  (cytosol)
   Genes: ERR1022400.contigs.RAST.CDS.2245
   Rhea 25111; KEGG R01909; MetaNetX MNXR103362

Genes: ERR1022400.contigs.RAST.CDS.2895, ERR1022400.contigs.RAST.CDS.2468, ERR1022400.contigs.RAST.CDS.3418, ERR1022400.contigs.RAST.CDS.2713, ERR1022400.contigs.RAST.CDS.2712, ERR1022400.contigs.RAST.CDS.2245